Glutathione biosynthesis in Trachymyrmex cornetzi

Class: Sulfur metabolism. Proteins placed by automatic annotation (unreviewed entries).

Sub-pathway: glutathione from L-cysteine and L-glutamate
Step 1 of 2: glutamate--cysteine ligase (EC 6.3.2.2). Genes: ALC57_05890 (A0A151JA05), ALC57_01663 (A0A151JPF5), ALC57_00621 (A0A151JRU1)
  L-cysteine + L-glutamate + ATP = gamma-L-glutamyl-L-cysteine + ADP + phosphate + H(+) [RHEA:13285]
Step 2 of 2: glutathione synthase (EC 6.3.2.3). Genes: ALC57_04782 (A0A195EDS8)
  gamma-L-glutamyl-L-cysteine + glycine + ATP = glutathione + ADP + phosphate + H(+) [RHEA:13557]

Not placed at a step:
Other members. Genes: ALC57_08714 (A0A195E1S6)
